Carbohydrate metabolism > nucleotide sugar biosynthesis > UDP-L-arabinose biosynthesis > salvage biosynthesis > L-arabinose kinase
Aegilops tauschii, MapMan bin assignment (PLAZA 5.0)

Identifier: 3.13.7.2.1
Parent bin: Carbohydrate metabolism > nucleotide sugar biosynthesis > UDP-L-arabinose biosynthesis > salvage biosynthesis

Genes assigned to this bin (2):
- AET6Gv20291200
- AET7Gv21011000
